Cellular respiration > pyruvate oxidation > mitochondrial pyruvate dehydrogenase complex
Physcomitrium patens, MapMan bin assignment (MapMan store resource 542)

Identifier: 2.2.1
Parent bin: Cellular respiration > pyruvate oxidation
Child terms with annotated genes: Cellular respiration > pyruvate oxidation > mitochondrial pyruvate dehydrogenase complex > component E1 heterodimer (6); Cellular respiration > pyruvate oxidation > mitochondrial pyruvate dehydrogenase complex > component E2 (2); Cellular respiration > pyruvate oxidation > mitochondrial pyruvate dehydrogenase complex > dihydrolipoamide dehydrogenase component E3 (1); Cellular respiration > pyruvate oxidation > mitochondrial pyruvate dehydrogenase complex > regulation (2)

Cellular respiration > pyruvate oxidation > mitochondrial pyruvate dehydrogenase complex > component E1 heterodimer (6):
- pp3c4_20210v3.1
- pp3c12_7580v3.1
- pp3c5_14810v3.1
- pp3c20_14980v3.1
- pp3c23_14900v3.1
- pp3c3_24040v3.1

Cellular respiration > pyruvate oxidation > mitochondrial pyruvate dehydrogenase complex > component E2 (2):
- pp3c15_5260v3.1
- pp3c9_17180v3.1

Cellular respiration > pyruvate oxidation > mitochondrial pyruvate dehydrogenase complex > dihydrolipoamide dehydrogenase component E3 (1):
- pp3c17_14660v3.1

Cellular respiration > pyruvate oxidation > mitochondrial pyruvate dehydrogenase complex > regulation (2):
pp3c15_8270v3.1, pp3c9_2880v3.1
